Oxidative phosphorylation in Roseovarius albus

Class: Energy metabolism. Proteins placed by automatic annotation (unreviewed entries).

Member: cytochrome-c oxidase (EC 7.1.1.9). Genes: ROA7450_00018 (A0A1X6Y5H9), ctaDII (ROA7450_02531, A0A1X6ZGQ3)
  4 Fe(II)-[cytochrome c] + O2 + 8 H(+)(in) = 4 Fe(III)-[cytochrome c] + 2 H2O + 4 H(+)(out) [RHEA:11436]
Other members. Genes: ccoP (ROA7450_00021, A0A1X6Y4T1)
